Organism: Flavobacterium pectinovorum. Proteins placed by automatic annotation (unreviewed entries).

Sub-pathway: pyridoxine 5'-phosphate from D-erythrose 4-phosphate
Step 3 of 5: phosphoserine transaminase (EC 2.6.1.52). Genes: serC (EAH81_04880, A0A502F4W1)
  O-phospho-L-serine + 2-oxoglutarate = 3-phosphooxypyruvate + L-glutamate [RHEA:14329]
  4-(phosphooxy)-L-threonine + 2-oxoglutarate = (R)-3-hydroxy-2-oxo-4-phosphooxybutanoate + L-glutamate [RHEA:16573]
Step 5 of 5: pyridoxine 5'-phosphate synthase (EC 2.6.99.2). Genes: pdxJ (EAH81_20930, A0A502EEN8)
  3-amino-2-oxopropyl phosphate + 1-deoxy-D-xylulose 5-phosphate = pyridoxine 5'-phosphate + phosphate + 2 H2O + H(+) [RHEA:15265]

Pathway: pyridoxine 5'-phosphate biosynthesis (cofactor biosynthesis) in Flavobacterium pectinovorum.
